Organism: Aspergillus nidulans FGSC A4. Proteins placed by automatic annotation (unreviewed entries).

Member: enoyl-CoA hydratase 2 (EC 4.2.1.119); (3R)-hydroxyacyl-CoA dehydrogenase (EC 1.1.1.n12). Genes: ANIA_07111 (C8VDC2)
  a (3R)-3-hydroxyacyl-CoA = a (2E)-enoyl-CoA + H2O [RHEA:26526]
  a (3R)-3-hydroxyacyl-CoA + NAD(+) = a 3-oxoacyl-CoA + NADH + H(+) [RHEA:32711]
Other members. Genes: ANIA_02529 (Q5BAA1)

Pathway: fatty acid beta-oxidation (lipid metabolism) in Aspergillus nidulans FGSC A4.
